AGORA2 Erysipelatoclostridium ramosum ERR2221231: Purine catabolism
Organism: Erysipelatoclostridium ramosum ERR2221231
7 reactions and 5 genes.

- 5-amino-1-(5-phospho-D-ribosyl)imidazole-4-carboxylate + proton => 5-amino-1-(5-phospho-D-ribosyl)imidazole + Carbon dioxide in the cytosol. 5aizc decarboxylase (EC 4.1.1.21), encoded by (ERR2221231.contigs.RAST.CDS.2200 and unknown gene) or ERR2221231.contigs.RAST.CDS.2200. MetaNetX MNXR81638.
- 2-deoxyadenosine + hydrogenphosphate <=> 2-Deoxy-D-ribose 1-phosphate + Adenine in the cytosol. Purine-Nucleoside Phosphorylase (Deoxyadenosine) (EC 2.4.2.1), encoded by ERR2221231.contigs.RAST.CDS.1227 or ERR2221231.contigs.RAST.CDS.1449. Rhea 27745; KEGG R02557; MetaNetX MNXR103344.
- Deoxyguanosine + hydrogenphosphate <=> 2-Deoxy-D-ribose 1-phosphate + Guanine in the cytosol. Purine-Nucleoside Phosphorylase (Deoxyguanosine) (EC 2.4.2.1, 2.4.2.4), encoded by ERR2221231.contigs.RAST.CDS.1227 or ERR2221231.contigs.RAST.CDS.1449. Rhea 27741; KEGG R01969; MetaNetX MNXR103346.
- Deoxyinosine + hydrogenphosphate <=> 2-Deoxy-D-ribose 1-phosphate + Hypoxanthine in the cytosol. Purine-Nucleoside Phosphorylase (Deoxyinosine) (EC 2.4.2.1, 2.4.2.4), encoded by ERR2221231.contigs.RAST.CDS.1227 or ERR2221231.contigs.RAST.CDS.1449. Rhea 27753; KEGG R02748; MetaNetX MNXR103348.
- Inosine + hydrogenphosphate <=> Hypoxanthine + alpha-D-Ribose 1-phosphate in the cytosol. Purine-Nucleoside Phosphorylase (Inosine) (EC 2.4.2.1, 2.4.2.15), encoded by ERR2221231.contigs.RAST.CDS.1449 or ERR2221231.contigs.RAST.CDS.1227. Rhea 27649; KEGG R01863; MetaNetX MNXR103347.
- Guanosine + hydrogenphosphate <=> Guanine + alpha-D-Ribose 1-phosphate in the cytosol. Purine-Nucleoside Phosphorylase (Guanosine) (EC 2.4.2.1, 2.4.2.15), encoded by ERR2221231.contigs.RAST.CDS.1227 or ERR2221231.contigs.RAST.CDS.1449. Rhea 13236; KEGG R02147; MetaNetX MNXR103345.
- 5-Phospho-alpha-D-ribose 1-diphosphate + Xanthine => Diphosphate + Xanthosine 5-phosphate in the cytosol. xanthine phosphoribosyltransferase (EC 2.4.2.22, 2.4.2.8), encoded by ERR2221231.contigs.RAST.CDS.2102 or ERR2221231.contigs.RAST.CDS.1771. KEGG R02142; MetaNetX MNXR105243.

Genes: ERR2221231.contigs.RAST.CDS.2200, ERR2221231.contigs.RAST.CDS.1227, ERR2221231.contigs.RAST.CDS.1449, ERR2221231.contigs.RAST.CDS.2102, ERR2221231.contigs.RAST.CDS.1771